Organism: Chenopodium quinoa
Source: MapMan bin assignment (PLAZA 5.0)

Subgroup 1 (6):
- AUR62039569
- LOC110692786 (LRR receptor-like serine/threonine-protein kinase FEI 2)
- LOC110700530 (LRR receptor-like serine/threonine-protein kinase FEI 2)
- LOC110726511 (LRR receptor-like serine/threonine-protein kinase FEI 2)
- LOC110732705 (LRR receptor-like serine/threonine-protein kinase FEI 2)
- LOC110737890 (receptor-like serine/threonine-protein kinase At1g78530)

Subgroup 2 (2):
LOC110710156 LOC110705369

MapMan bin: Protein modification > phosphorylation > TKL protein kinase superfamily > LRR-XIII protein kinase families
Identifier: 18.4.1.13
Parent bin: Protein modification > phosphorylation > TKL protein kinase superfamily
Child terms with annotated genes: Protein modification > phosphorylation > TKL protein kinase superfamily > LRR-XIII protein kinase families > protein kinase (LRR-XIIIa) (6); Protein modification > phosphorylation > TKL protein kinase superfamily > LRR-XIII protein kinase families > protein kinase (LRR-XIIIb) (2)
